Protein lipoylation via endogenous pathway in Friedmanniomyces simplex

Class: Protein modification. Proteins placed by automatic annotation (unreviewed entries).

Sub-pathway: protein N(6)-(lipoyl)lysine from octanoyl-[acyl-carrier-protein]
Step 2 of 2: lipoyl synthase (EC 2.8.1.8). Genes: B0A55_08070 (A0A4U0X184)
  [[Fe-S] cluster scaffold protein carrying a second [4Fe-4S](2+) cluster] + N(6)-octanoyl-L-lysyl-[protein] + 2 oxidized [2Fe-2S]-[ferredoxin] + 2 S-adenosyl-L-methionine + 4 H(+) = [[Fe-S] cluster scaffold protein] + N(6)-[(R)-dihydrolipoyl]-L-lysyl-[protein] + 4 Fe(3+) + 2 hydrogen sulfide + 2 5'-deoxyadenosine + 2 L-methionine + 2 reduced [2Fe-2S]-[ferredoxin] [RHEA:16585]

Not placed at a step:
Other members. Genes: B0A55_04777 (A0A4U0XPE9)
